# Cell cycle organisation > cell cycle control > cyclin-dependent regulation > cyclin-dependent protein kinase complex > catalytic component CDKF

Organism: Salvia bowleyana
Source: MapMan bin assignment (PLAZA 5.0)

Genes assigned to this bin (1):
- SalBow6G1481

Identifier: 13.1.1.2.6
Parent bin: Cell cycle organisation > cell cycle control > cyclin-dependent regulation > cyclin-dependent protein kinase complex
